CTP biosynthesis via salvage pathway in Botrytis hyacinthi

Class: Pyrimidine metabolism. Proteins placed by automatic annotation (unreviewed entries).

Sub-pathway: CTP from cytidine
Step 1 of 3: uridine/cytidine kinase (EC 2.7.1.48). Genes: BHYA_0269g00040 (A0A4Z1GF81)
  uridine + ATP = UMP + ADP + H(+) [RHEA:16825]
  cytidine + ATP = CMP + ADP + H(+) [RHEA:24674]
